GDP-L-fucose biosynthesis via de novo pathway in Hydra vulgaris

Class: Nucleotide-sugar biosynthesis. Proteins placed by automatic annotation (unreviewed entries).

Sub-pathway: GDP-L-fucose from GDP-alpha-D-mannose
Step 1 of 2: GDP-mannose 4,6-dehydratase (EC 4.2.1.47). Genes: GMDS (T2MIE1)
  GDP-alpha-D-mannose = GDP-4-dehydro-alpha-D-rhamnose + H2O [RHEA:23820]

Not placed at a step:
Other members. Genes: TSTA3 (T2MDF9)
